Myo-inositol degradation into D-glucuronate in Pan troglodytes

Class: Polyol metabolism. Proteins placed by automatic annotation (unreviewed entries).

Sub-pathway: D-glucuronate from myo-inositol
Step 1 of 1: inositol oxygenase (EC 1.13.99.1). Genes: MIOX (H2QLY0)
  myo-inositol + O2 = D-glucuronate + H2O + H(+) [RHEA:23696]
